L-leucine biosynthesis in Kineobactrum sediminis

Class: Amino-acid biosynthesis. Proteins placed by automatic annotation (unreviewed entries).

Sub-pathway: L-leucine from 3-methyl-2-oxobutanoate
Step 1 of 4: 2-isopropylmalate synthase (EC 2.3.3.13). Genes: leuA (CWI75_03230, A0A2N5Y7J1)
  3-methyl-2-oxobutanoate + acetyl-CoA + H2O = (2S)-2-isopropylmalate + CoA + H(+) [RHEA:21524]
Step 2 of 4: 3-isopropylmalate dehydratase (EC 4.2.1.33). Genes: leuC (CWI75_09115, A0A2N5Y2W0), leuD (CWI75_09120, A0A2N5Y2W9)
  (2R,3S)-3-isopropylmalate = (2S)-2-isopropylmalate [RHEA:32287]
Step 3 of 4: 3-isopropylmalate dehydrogenase (EC 1.1.1.85). Genes: leuB (CWI75_09125, A0A2N5Y2W6)
  (2R,3S)-3-isopropylmalate + NAD(+) = 4-methyl-2-oxopentanoate + CO2 + NADH [RHEA:32271]
Step 4 of 4: branched-chain-amino-acid transaminase (EC 2.6.1.42). Genes: ilvE (CWI75_03170, A0A2N5Y7I7)
  L-isoleucine + 2-oxoglutarate = (S)-3-methyl-2-oxopentanoate + L-glutamate [RHEA:24801]
  L-leucine + 2-oxoglutarate = 4-methyl-2-oxopentanoate + L-glutamate [RHEA:18321]
  L-valine + 2-oxoglutarate = 3-methyl-2-oxobutanoate + L-glutamate [RHEA:24813]
